TRNA-queuosine biosynthesis in Tianweitania populi

Class: tRNA modification. Proteins placed by automatic annotation (unreviewed entries).

Member: preQ1 synthase (EC 1.7.1.13). Genes: queF (GCM10016234_17190, A0A8J3DYH0)
  7-aminomethyl-7-carbaguanine + 2 NADP(+) = 7-cyano-7-carbaguanine + 2 NADPH + 3 H(+) [RHEA:13409]
Member: tRNA-guanosine(34) preQ1 transglycosylase (EC 2.4.2.29). Genes: tgt (GCM10016234_09740, A0A8J3GIT8)
  7-aminomethyl-7-carbaguanine + guanosine(34) in tRNA = 7-aminomethyl-7-carbaguanosine(34) in tRNA + guanine [RHEA:24104]
Member: epoxyqueuosine reductase (EC 1.17.99.6). Genes: queG (GCM10016234_23900, A0A8J3DQR7)
  epoxyqueuosine(34) in tRNA + AH2 = queuosine(34) in tRNA + A + H2O [RHEA:32159]
